L-homocysteine biosynthesis in Luminiphilus syltensis NOR5-1B

Class: Amino-acid biosynthesis. Proteins placed by automatic annotation (unreviewed entries).

Sub-pathway: L-homocysteine from S-adenosyl-L-homocysteine
Step 1 of 1: adenosylhomocysteinase (EC 3.13.2.1). Genes: ahcY (NOR51B_845, B8KU67)
  S-adenosyl-L-homocysteine + H2O = L-homocysteine + adenosine [RHEA:21708]
